One subsystem of EMBL GEMs Streptomyces azureus ATCC 14921, a genome-scale metabolic model of Streptomyces azureus ATCC 14921: 96 reactions and 121 genes.
The model file names no subsystems; reactions are grouped by the subsystem or pathway that their identifiers have in BiGG, VMH, KEGG or MetaCyc, so a group may be only a fragment of its pathway.

- 5-Dehydro-D-gluconate + H+ + Nicotinamide adenine dinucleotide phosphate - reduced <=> D-Gluconate + Nicotinamide adenine dinucleotide phosphate in the cytosol. 5-dehydro-D-gluconate reductase (EC 1.1.1.69), encoded by WP_059421519.1.
- ATP + D-Gluconate => 6-Phospho-D-gluconate + ADP + H+ in the cytosol. Gluconokinase (EC 2.7.1.12), encoded by WP_059421516.1 or WP_059422484.1.
- N-acetylmuramate 6-phosphate + H2O => N-Acetyl-D-glucosamine 6-phosphate + D-Lactate in the cytosol. N-acetylmuramate 6-phosphate hydrolase (EC 4.2.1.126), encoded by WP_059417389.1.
- N-Acetyl-D-glucosamine 6-phosphate + H2O => Acetate + D-Glucosamine 6-phosphate in the cytosol. N-acetylglucosamine-6-phosphate deacetylase (EC 3.5.1.25), encoded by WP_059417396.1.
- D-Glucosamine 6-phosphate + H2O => D-Fructose 6-phosphate + Ammonium in the cytosol. Glucosamine-6-phosphate deaminase (EC 3.5.99.6), encoded by WP_059416567.1 or WP_059417948.1.
- D-Mannose 6-phosphate <=> D-Fructose 6-phosphate in the cytosol. Mannose-6-phosphate isomerase (EC 5.3.1.8), encoded by WP_059419334.1 or WP_059422645.1 or WP_059423541.1.
- N-Acetyl-D-mannosamine 6-phosphate <=> N-Acetyl-D-glucosamine 6-phosphate in the cytosol. N-acetylmannosamine 6-phosphate epimerase (EC 5.1.3.9), no gene assigned.
- Adenosine + H2O => Adenine + D-Ribose in the cytosol. Adenosine hydrolase (EC 3.2.2.8), encoded by WP_059417031.1.
- ATP + D-Ribose => ADP + H+ + Alpha-D-Ribose 5-phosphate in the cytosol. Ribokinase (EC 2.7.1.15), encoded by WP_059414059.1 or WP_059415792.1 or WP_059421559.1.
- D-Glyceraldehyde + H+ + Nicotinamide adenine dinucleotide - reduced <=> Glycerol + Nicotinamide adenine dinucleotide in the cytosol. Alcohol dehydrogenase (glycerol) (EC 1.1.1.72), encoded by WP_059418440.1 or WP_059421636.1 or WP_059423581.1.
- ATP + Glycerol => ADP + Glycerol 3-phosphate + H+ in the cytosol. Glycerol kinase (EC 2.7.1.30), encoded by WP_059416044.1 or WP_059419394.1.
- Glycerol 3-phosphate + H2O => Glycerol + Phosphate in the cytosol. Glycerol-3-phosphatase (EC 3.1.3.21), encoded by WP_059422848.1.
- Nicotinamide adenine dinucleotide + Butanol <=> Butanal + H+ + Nicotinamide adenine dinucleotide - reduced in the cytosol. Alcohol dehydrogenase (butanol) (EC 1.1.1, 1.1.1.-), encoded by WP_059421636.1.
- Butanal + H2O + Nicotinamide adenine dinucleotide => Butyrate (n-C4:0) + 2 H+ + Nicotinamide adenine dinucleotide - reduced in the cytosol. Aldehyde dehydrogenase (butanal, NAD), encoded by WP_059419105.1 or WP_059424118.1.
- Butanal + H2O + Ferredoxin (oxidized form 4:2) <=> Butyrate (n-C4:0) + 3 H+ + Ferredoxin (reduced form 4:2) in the cytosol. Butyraldehyde:ferredoxin oxidoreductase, no gene assigned.
- (S)-3-Methyl-2-oxopentanoate + Coenzyme A + Ferredoxin (oxidized form 4:2) <=> CO2 + H+ + 2-Methylbutanoyl-CoA + Ferredoxin (reduced form 4:2) in the cytosol. 3-methyl-2-oxopentanoate dehydrogenase (ferredoxin), no gene assigned.
- H2O + Nicotinamide adenine dinucleotide + Phenylacetaldehyde <=> 2 H+ + Nicotinamide adenine dinucleotide - reduced + Phenylacetic acid in the cytosol. Aldehyde dehydrogenase (phenylacetaldehyde, NAD) (EC 1.2.1.5), encoded by WP_059419482.1 or WP_078945586.1.
- ATP + Coenzyme A + Phenylacetic acid => AMP + Phenylacetyl-CoA + Diphosphate in the cytosol. Phenylacetate-CoA ligase (EC 6.2.1.30), encoded by WP_059423397.1.
- H+ + Nicotinamide adenine dinucleotide phosphate - reduced + O2 + Phenylacetyl-CoA => H2O + Nicotinamide adenine dinucleotide phosphate + Ring 1,2-epoxyphenylacetyl-CoA in the cytosol. Ring 1,2-phenylacetyl-CoA epoxidase (NADPH), encoded by WP_059423390.1 and WP_059423392.1 and WP_059423394.1 and WP_059423395.1 and WP_059423403.1.
- Ring 1,2-epoxyphenylacetyl-CoA <=> 2-oxepin-2(3H)-ylideneacetyl-CoA in the cytosol. Ring 1,2-epoxyphenylacetyl-CoA isomerase (oxepin-CoA forming), encoded by WP_059417784.1 or WP_059418432.1.
- 2-oxepin-2(3H)-ylideneacetyl-CoA + 2 H2O + Nicotinamide adenine dinucleotide phosphate => 3-oxo-5,6-dehydrosuberyl-CoA + 2 H+ + Nicotinamide adenine dinucleotide phosphate - reduced in the cytosol. Oxepin-CoA hydrolase/ 3-oxo-5,6-dehydrosuberyl-CoA semialdehyde dehydrogenase (NADP+), encoded by WP_078945521.1.
- 3-oxo-5,6-dehydrosuberyl-CoA + Coenzyme A => 2,3-dehydroadipyl-CoA + Acetyl-CoA in the cytosol. 3-oxo-5,6-dehydrosuberyl-CoA thiolase (EC 2.3.1.223), encoded by (WP_059417784.1 and WP_059421055.1) or (WP_059418432.1 and WP_059421055.1).
- 2,3-dehydroadipyl-CoA + H2O <=> (3S)-3-Hydroxyadipyl-CoA in the cytosol. 2,3-dehydroadipyl-CoA hydratase (EC 4.2.1.17), encoded by WP_059415504.1 or WP_059420675.1.
- (3S)-3-Hydroxyadipyl-CoA + Nicotinamide adenine dinucleotide <=> H+ + Nicotinamide adenine dinucleotide - reduced + 3-Oxoadipyl-CoA in the cytosol. 3-hydroxyadipyl-CoA dehydrogenase (NAD+) (EC 1.1.1.35), no gene assigned.
- Allantoate + 2 H+ + 2 H2O => CO2 + 2 Ammonium + (-)-Ureidoglycolate in the cytosol. Allantoate amidohydrolase (EC 3.5.3.9), encoded by WP_059418296.1.
- N-Acetyl-D-mannosamine + ATP => N-Acetyl-D-mannosamine 6-phosphate + ADP + H+ in the cytosol. N-acetyl-D-mannosamine kinase (EC 2.7.1.60), no gene assigned.
- L-Arginine + H2O => L-Citrulline + Ammonium in the cytosol. Arginine deiminase (EC 3.5.3.6), encoded by WP_059417677.1 or WP_059417878.1.
- H2O + 6pgg c => D-Glucose 6-phosphate + D-Glucose in the cytosol. 6-phospho-beta-glucosidase, encoded by WP_059420153.1 or WP_059421556.1.
- D-Glucose 1-phosphate <=> D-Glucose 6-phosphate in the cytosol. Phosphoglucomutase (EC 5.4.2.5), encoded by WP_059416677.1 or WP_059422442.1 or WP_059422848.1 or WP_059423077.1 or WP_059424431.1.
- D-Glucose 6-phosphate + UDPglucose => H+ + Alpha,alpha'-Trehalose 6-phosphate + UDP in the cytosol. Alpha,alpha-trehalose-phosphate synthase (UDP-forming) (EC 2.4.1.15), encoded by WP_078945303.1.
- H2O + Alpha,alpha'-Trehalose 6-phosphate => Phosphate + Trehalose in the cytosol. Trehalose-phosphatase (EC 3.1.3.12), encoded by WP_059417377.1.
- Trehalose <=> Maltose in the cytosol. Maltose trehalose isomerase (EC 5.4.99.16), encoded by WP_059423792.1 or WP_059423793.1.
- Maltose + Maltotriose => D-Glucose + Maltotetraose in the cytosol. Amylomaltase (maltotriose) (EC 2.4.1.25), encoded by WP_059420007.1.
- D-Glucose <=> D-Fructose in the cytosol. Xylose isomerase (EC 5.3.1.5), encoded by WP_059418975.1.
- ATP + D-Fructose => ADP + D-Fructose 6-phosphate + H+ in the cytosol. Hexokinase (D-fructose:ATP) (EC 2.7.1.4), encoded by WP_059417941.1 or WP_059419994.1 or WP_059421275.1 or WP_059422173.1 or WP_059422245.1.
- Maltose + Maltotetraose => D-Glucose + Maltopentaose in the cytosol. Amylomaltase (maltotetraose) (EC 2.4.1.25), encoded by WP_059420007.1.
- Maltose + Maltopentaose => D-Glucose + Maltohexaose in the cytosol. Amylomaltase (maltopentaose) (EC 2.4.1.25), encoded by WP_059420007.1.
- Maltose + Maltohexaose => D-Glucose + Maltoheptaose in the cytosol. Amylomaltase (maltohexaose) (EC 2.4.1.25), encoded by WP_059420007.1.
- H2O + Maltoheptaose => D-Glucose + Maltohexaose in the cytosol. Maltodextrin glucosidase (maltoheptaose) (EC 3.2.1.20), encoded by WP_059419166.1.
- H2O + Maltohexaose => D-Glucose + Maltopentaose in the cytosol. Maltodextrin glucosidase (maltohexaose) (EC 3.2.1.20), encoded by WP_059419166.1.
- H2O + Maltopentaose => D-Glucose + Maltotetraose in the cytosol. Maltodextrin glucosidase (maltopentaose) (EC 3.2.1.74), encoded by WP_059419166.1.
- H2O + Maltotetraose => D-Glucose + Maltotriose in the cytosol. Maltodextrin glucosidase (maltotetraose), encoded by WP_059419166.1.
- H2O + Maltotriose => D-Glucose + Maltose in the cytosol. Maltodextrin glucosidase (maltotriose) (EC 3.2.1.20), encoded by WP_059419166.1.
- H2O + Cyclic diguanosine monophosphate => H+ + 5-Phosphoguanylyl(3->5)guanosine in the cytosol. 3,5-cyclic-nucleotide phosphodiesterase, encoded by WP_059416551.1 or WP_059418393.1 or WP_059420130.1 or WP_059420660.1 or WP_078945695.1.
- Cytidine + H2O => Cytosine + D-Ribose in the cytosol. Cytidine hydrolase (EC 3.2.2.8), encoded by WP_059417031.1.
- Diacetylchitobiose-6-phosphate + H2O => N-Acetyl-D-glucosamine + N-Acetyl-D-glucosamine 6-phosphate in the cytosol. Diacetylchitobiose-6-phosphate hydrolase, encoded by WP_059421556.1.
- ATP + Deoxyribose => 2-Deoxy-D-ribose 5-phosphate + ADP + H+ in the cytosol. Deoxyribokinase (EC 2.7.1.15), no gene assigned.
- 2-Deoxy-D-ribose 5-phosphate => Acetaldehyde + Glyceraldehyde 3-phosphate in the cytosol. Deoxyribose-phosphate aldolase (EC 4.1.2.4), encoded by WP_059424116.1.
- Acetaldehyde + H2O + Nicotinamide adenine dinucleotide => Acetate + 2 H+ + Nicotinamide adenine dinucleotide - reduced in the cytosol. Aldehyde dehydrogenase (acetaldehyde, NAD) (EC 1.2.1.5), encoded by WP_059413768.1 or WP_059414332.1 or WP_059419105.1 or WP_059421304.1 or WP_059422017.1 or WP_059423055.1 or WP_059424118.1.
- Acetaldehyde + H2O + Nicotinamide adenine dinucleotide phosphate => Acetate + 2 H+ + Nicotinamide adenine dinucleotide phosphate - reduced in the cytosol. Aldehyde dehydrogenase (acetaldehyde, NADP) (EC 1.2.1.5), encoded by WP_059422017.1.
- D-tartrate => H2O + Oxaloacetate in the cytosol. D(-)-tartrate dehydratase (EC 4.2.1.81), encoded by WP_059418034.1.
- H2O + Sucrose 6-phosphate => D-Fructose + D-Glucose 6-phosphate in the cytosol. Beta-fructofuranosidase (EC 3.2.1.26), encoded by WP_059416615.1.
- ATP + D-Fructose 1-phosphate => ADP + D-Fructose 1,6-bisphosphate + H+ in the cytosol. Fructose-1-phosphate kinase (EC 2.7.1.56), encoded by WP_059417373.1.
- H2O + Melibiose => D-Galactose + D-Glucose in the cytosol. A-galactosidase (melibiose) (EC 3.2.1.22), encoded by WP_059419166.1 or WP_059420152.1 or WP_059423931.1.
- ATP + D-Galactose <=> ADP + Alpha-D-Galactose 1-phosphate + H+ in the cytosol. Galactokinase (EC 2.7.1.6), encoded by WP_059415910.1.
- D-Glucarate => 5-Dehydro-4-deoxy-D-glucarate + H2O in the cytosol. Glucarate dehydratase (EC 4.2.1.40), encoded by WP_059414058.1 or WP_059422430.1.
- 5-Dehydro-4-deoxy-D-glucarate => 2-Hydroxy-3-oxopropanoate + Pyruvate in the cytosol. 5-dehydro-4-deoxyglucarate aldolase (EC 4.1.2.20), no gene assigned.
- Hydroxypyruvate <=> 2-Hydroxy-3-oxopropanoate in the cytosol. Hydroxypyruvate isomerase (EC 5.3.1.22), encoded by WP_059419631.1.
- 2-Hydroxy-3-oxopropanoate + H+ + Nicotinamide adenine dinucleotide - reduced <=> (R)-Glycerate + Nicotinamide adenine dinucleotide in the cytosol. Tartronate semialdehyde reductase (EC 1.1.1.60), encoded by WP_059419628.1.
- H+ + Hydroxypyruvate + Nicotinamide adenine dinucleotide - reduced => (R)-Glycerate + Nicotinamide adenine dinucleotide in the cytosol. Hydroxypyruvate reductase (NADH) (EC 1.1.1.81), encoded by WP_059416802.1.
- 5-Dehydro-D-gluconate + H+ + Nicotinamide adenine dinucleotide - reduced <=> L-Idonate + Nicotinamide adenine dinucleotide in the cytosol. L-idonate 5-dehydrogenase (EC 1.1.1.366), encoded by WP_059421545.1.
- 5-Dehydro-D-gluconate + H+ + Nicotinamide adenine dinucleotide phosphate - reduced => L-Idonate + Nicotinamide adenine dinucleotide phosphate in the cytosol. L-indonate 5-dehydrogenase (NADP) (EC 1.1.1.264), encoded by WP_059421545.1.
- Myo-Inositol + Nicotinamide adenine dinucleotide phosphate <=> H+ + Nicotinamide adenine dinucleotide phosphate - reduced + 2-Inosose in the cytosol. Ketoinositol reductase, encoded by WP_059415020.1 or WP_059421017.1.
- H2O + Lactose => D-Galactose + D-Glucose in the cytosol. B-galactosidase (EC 3.2.1.23), encoded by WP_059418874.1 or WP_059419159.1 or WP_059419869.1 or WP_059421119.1 or WP_059421563.1 or WP_078945166.1.
- H2O + Lactose => D-Galactose + D-Glucose in the periplasm. B-galactosidase (EC 3.2.1.23), encoded by WP_059415802.1 or WP_078945166.1.
- D-Malate + Nicotinamide adenine dinucleotide => CO2 + Nicotinamide adenine dinucleotide - reduced + Pyruvate in the cytosol. Malate decarboxylating oxidoreductase (decarboxylating) (EC 1.1.1.83), encoded by WP_059416800.1.
- Succinyl-CoA => (S)-Methylmalonyl-CoA in the cytosol. Methylmalonyl-CoA mutase, encoded by WP_059423096.1.
- H+ + (S)-Methylmalonyl-CoA => CO2 + Propanoyl-CoA in the cytosol. Methylmalonyl-CoA decarboxylase (EC 4.1.1.9), no gene assigned.
- Phosphate + Propanoyl-CoA => Coenzyme A + Propanoyl phosphate in the cytosol. Phosphate acetyltransferase (EC 2.3.1.8), no gene assigned.
- ADP + Propanoyl phosphate <=> ATP + Propionate (n-C3:0) in the cytosol. Propionate kinase (EC 2.7.2.15), encoded by WP_059417377.1 or WP_059418059.1.
- (R)-Methylmalonyl-CoA <=> (S)-Methylmalonyl-CoA in the cytosol. Methylmalonyl-CoA epimerase (EC 5.1.99.1), encoded by WP_059415667.1 or WP_059417187.1.
- Succinyl-CoA => (R)-Methylmalonyl-CoA in the cytosol. Methylmalonyl-CoA mutase (EC 5.4.99.2), encoded by WP_059414909.1 or WP_059423096.1 or (WP_059419245.1 and WP_059424972.1) or (WP_059419604.1 and WP_059419605.1).
- 2-Phosphoglycolate + H2O => Glycolate + Phosphate in the cytosol. Phosphoglycolate phosphatase (EC 3.1.3.18), encoded by WP_059415460.1 or WP_059417041.1 or WP_059423077.1.
- Glycolate + Ubiquinone-8 => Glyoxylate + Ubiquinol-8 in the cytosol. Glycolate oxidase, encoded by WP_059421392.1.
- Glycolate + Menaquinone 8 => Glyoxylate + Menaquinol 8 in the cytosol. Glycolate oxidase, encoded by WP_059421392.1.
- 2-Demethylmenaquinone 8 + Glycolate => 2-Demethylmenaquinol 8 + Glyoxylate in the cytosol. Glycolate oxidase, encoded by WP_059421392.1.
- D-Mannose 1-phosphate <=> D-Mannose 6-phosphate in the cytosol. Phosphomannomutase (EC 5.4.2.8), encoded by WP_059416753.1 or WP_059421162.1 or WP_059423547.1 or WP_059424860.1.
- H2O + D-Mannose 6-phosphate => D-Mannose + Phosphate in the cytosol. Mannose 6-phosphate phosphatase, encoded by WP_059416820.1.
- ATP + D-Mannose => ADP + H+ + D-Mannose 6-phosphate in the cytosol. Hexokinase (D-mannose:ATP) (EC 2.7.1.7), encoded by WP_059417941.1.
- L-Rhamnose <=> L-Rhamnulose in the cytosol. L-rhamnose isomerase (EC 5.3.1.14), encoded by WP_059414368.1.
- ATP + L-Rhamnulose => ADP + H+ + L-Rhamnulose 1-phosphate in the cytosol. Rhamnulokinase (EC 2.7.1.5), encoded by WP_059414365.1.
- L-Rhamnulose 1-phosphate <=> Dihydroxyacetone phosphate + L-Lactaldehyde in the cytosol. Rhamnulose-1-phosphate aldolase (EC 4.1.2.19), no gene assigned.
- H2O + L-Lactaldehyde + Nicotinamide adenine dinucleotide => 2 H+ + L-Lactate + Nicotinamide adenine dinucleotide - reduced in the cytosol. Lactaldehyde dehydrogenase (EC 1.2.1.22), encoded by WP_059418440.1 or WP_059419105.1 or WP_059424118.1.
- H+ + L-Lactaldehyde + Nicotinamide adenine dinucleotide - reduced <=> (S)-Propane-1,2-diol + Nicotinamide adenine dinucleotide in the cytosol. Lacaldehyde reductase (S-propane-1,2-diol forming) (EC 1.1.1.77), no gene assigned.
- H2O + Sucrose => D-Fructose + D-Glucose in the cytosol. Sucrose hydrolyzing enzyme (EC 3.2.1.48), encoded by WP_059416615.1.
- 2-Oxoglutarate + O2 + Taurine => Aminoacetaldehyde + CO2 + H+ + Sulfite + Succinate in the cytosol. Taurine dioxygenase (EC 1.14.11.17), encoded by WP_059416620.1.
- UDPglucose <=> UDPgalactose in the cytosol. UDPglucose 4-epimerase (EC 5.1.3.2), encoded by WP_059415912.1 or WP_059417304.1 or WP_059417346.1 or WP_059421480.1 or WP_059422566.1 or WP_059424438.1 or WP_099054613.1.
- H2O + Uridine => D-Ribose + Uracil in the cytosol. Uridine hydrolase (EC 3.2.2.3), encoded by WP_059417031.1.
- D-Xylose <=> D-Xylulose in the cytosol. Xylose isomerase (EC 5.3.1.5), encoded by WP_059418975.1.
- ATP + D-Xylulose => ADP + H+ + D-Xylulose 5-phosphate in the cytosol. Xylulokinase (EC 2.7.1.17), encoded by WP_059418977.1.
- Formyl-CoA + Oxalate <=> Formate + Oxalyl-CoA in the cytosol. Formyl-CoA Transferase (EC 2.8.3.16), encoded by WP_059418472.1.
- H+ + Oxalyl-CoA => CO2 + Formyl-CoA in the cytosol. Oxalyl-CoA decarboxylase (EC 4.1.1.8), encoded by WP_059418473.1.
- Gamma-glutamyl-gamma-butyraldehyde + H2O + Nicotinamide adenine dinucleotide phosphate <=> Gamma-glutamyl-gamma aminobutyric acid + 2 H+ + Nicotinamide adenine dinucleotide phosphate - reduced in the cytosol. Gamma-glutamyl-gamma aminobutyric acid dehydrogenase (EC 1.2.1.-), encoded by WP_059422017.1.
- Gamma-glutamyl-gamma aminobutyric acid + H2O => 4-Aminobutanoate + L-Glutamate in the cytosol. Gamma-glutamyl-gamma-aminobutyric acid hydrolase (EC 3.5.1.94), no gene assigned.
- ATP + L-Glutamate + Putrescine => ADP + Gamma-glutamyl-putrescine + H+ + Phosphate in the cytosol. Gamma glutamyl putrescine synthase (EC 6.3.1.11), no gene assigned.
- Gamma-glutamyl-putrescine + H2O + O2 => Gamma-glutamyl-gamma-butyraldehyde + Hydrogen peroxide + Ammonium in the cytosol. Gamma glutamyl putrescine oxidase, encoded by WP_059415470.1.

Subsystem: Alternate Carbon Metabolism